Csa04g012470 targets
Camelina sativa, PlantRegMap

Method: promoter motif matches that lie in conserved elements or pass the FunTFBS conservation filter

Targets with a functional binding site (FunTFBS) (120):
Csa02g026660, Csa02g051590, Csa02g069920, Csa02g076360, Csa03g001910, Csa03g011070, Csa03g019340, Csa03g027000, Csa03g029690, Csa03g031710, Csa03g033000, Csa03g052860, Csa03g052870, Csa03g055330, Csa03g055400, Csa03g058330, Csa04g026010, Csa04g054230, Csa05g002530, Csa05g009220, Csa05g011380, Csa05g017400, Csa05g026800, Csa05g041100, Csa05g041180,
Csa05g060730, Csa05g060740, Csa05g073600, Csa05g073650, Csa05g075140, Csa05g083180, Csa05g084650, Csa05g087520, Csa05g092270, Csa05g092310, Csa06g005010, Csa06g005740, Csa06g006900, Csa06g020030, Csa06g044260, Csa06g049180, Csa06g050170, Csa06g051690, Csa07g004570, Csa07g004910, Csa07g012680, Csa07g023430, Csa07g023750, Csa07g023760, Csa07g033080,
Csa07g033560, Csa07g033840, Csa07g033940, Csa07g056820, Csa08g058660, Csa09g041370, Csa09g050370, Csa09g092580, Csa09g094680, Csa10g007610, Csa10g008410, Csa10g015890, Csa10g021590, Csa11g007400, Csa11g014660, Csa11g021160, Csa11g068530, Csa11g082040, Csa11g088400, Csa11g098720, Csa11g104290, Csa11g104670, Csa12g007800, Csa12g009940, Csa12g036470,
Csa12g051480, Csa13g020460, Csa14g001840, Csa14g018670, Csa14g021360, Csa14g036850, Csa14g037530, Csa14g043650, Csa14g044220, Csa14g059710, Csa15g002530, Csa15g005100, Csa15g007350, Csa15g019510, Csa15g023780, Csa16g004420, Csa16g005770, Csa16g014430, Csa16g023950, Csa16g028020, Csa16g028340, Csa16g051850, Csa16g054930, Csa17g001760, Csa17g007660,
Csa17g018930, Csa17g028630, Csa17g029610, Csa17g035080, Csa17g039260, Csa17g039280, Csa17g039390, Csa17g057080, Csa17g090330, Csa17g095720, Csa17g098240, Csa18g021380, Csa18g026620, Csa18g029370, Csa18g035290, Csa19g022010, Csa19g023460, Csa19g024710, Csa19g026040, Csa20g015220
